MapMan bin: Cell division > plastid division > contractile complex > FtsZ prokaryotic-tubulin filaments > component FtsZ1
Species: Manihot esculenta
Database: MapMan bin assignment (MapMan store resource 540)
Identifier: 13.5.1.1.1
Parent bin: Cell division > plastid division > contractile complex > FtsZ prokaryotic-tubulin filaments

Genes assigned to this bin (1):
- LOC110612052 (cell division protein FtsZ homolog 1, chloroplastic)
